Gibberellin biosynthesis I (non C-3, non C-13 hydroxylation)

Organism: Cicer arietinum
Source: Plant Reactome R-CAR-1119625; GO: gibberellin biosynthetic process (GO:0009686)

Inferred computationally, by protein orthology, from the curated rice pathway; names of forms and residue numbers follow that pathway's proteins.

Part of: Hormone signaling, transport, and metabolism

Steps in order:

1. GA12+O2+alpha-ketoglutarate->GA15+CO2+succinate
Equation: GA12 + O2 + 2OG -> GA15 + CO2 + SUCCA
Takes place in: cytosol
Where:
  GA12 = gibberellin A12
  2OG = 2-oxoglutarate(2-)
  GA15 = gibberellin A15 (diacid form)
  SUCCA = succinate(2-)
Leads to: step 2

2. GA15+alpha-ketoglutarate+O2->GA24+succinate+CO2+H2O
Equation: GA15 + 2OG + O2 -> GA24 + SUCCA + CO2 + H2O
Takes place in: cytosol
Enzyme or catalyst: gibberellin 20-oxidase, 2-oxoglutarate-dependent dioxygenase activity (EC 1.14.11)
Where:
  GA24 = gibberellin A24
  gibberellin 20-oxidase = any of Ca_09033, Homologues of oxidoreductase (LOC_OS01G09300.1)
  Homologues of oxidoreductase (LOC_OS01G09300.1) = any of Ca_17872, Ca_05931
Leads to: step 4, step 3

3. GA24+O2+alpha-ketoglutarate->GA9+CO2+succinate
Equation: GA24 + O2 + 2OG -> GA9 + CO2 + SUCCA
Takes place in: cytosol
Where:
  GA9 = gibberellin A9

4. GA24+O2+alpha-ketoglutarate->GA25+CO2+succinate
Equation: GA24 + O2 + 2OG -> GA25 + CO2 + SUCCA
Takes place in: cytosol
Where:
  GA25 = gibberellin A25

Members (3): Ca_05931, Ca_09033, Ca_17872